One subsystem of EMBL GEMs Terrimonas ferruginea DSM 30193, a genome-scale metabolic model of Terrimonas ferruginea DSM 30193: 4 reactions and 2 genes.
The model file names no subsystems; reactions are grouped by the subsystem or pathway that their identifiers have in BiGG, VMH, KEGG or MetaCyc, so a group may be only a fragment of its pathway.

1. FRD5, EC 1.3.99.1
   Fumarate + Menaquinol 6 → Succinate + Menaquinone 6  (cytosol)

2. 2-oxoglutarate synthase (rev), EC 1.2.7.3
   2-Oxoglutarate + Coenzyme A + H+ + Oxidized ferredoxin → CO2 + Succinyl-CoA + Reduced ferredoxin  (cytosol)

3. Pyruvate dehydrogenase (dihydrolipoamide dehydrogenase) reversible, EC 1.8.1.4
   Nicotinamide adenine dinucleotide + Dihydrolipoamide → H+ + Nicotinamide adenine dinucleotide - reduced + Lipoamide  (cytosol)
   Genes: WP_028786229.1

4. Oxoglutarate dehydrogenase (lipoamide), EC 1.2.4.2
   2-Oxoglutarate + H+ + Lipoamide ⇌ CO2 + S Succinyldihydrolipoamide  (cytosol)
   Genes: WP_028787873.1

Genes: WP_028787873.1, WP_028786229.1

Subsystem: TCA cycle